Atrazine degradation - Prodigiosinella confusarubida ATCC 39006
KEGG pathway sera00791
Organism: Prodigiosinella confusarubida ATCC 39006 (Prokaryotes > Bacteria > Enterobacteria > Prodigiosinella)
Derived from the reference map by orthology, which does not show that the pathway is active here.
Class: Metabolism > Xenobiotics biodegradation and metabolism

Reactions:
- Urea => Urea-1-carboxylate. ATP + Urea + HCO3- <=> ADP + Orthophosphate + Urea-1-carboxylate (R00774, EC 6.3.4.6). Catalysed by urea/guanidine carboxylase: uca (Ser39006_001450).
- Urea-1-carboxylate => CO2. Urea-1-carboxylate + H2O <=> 2 CO2 + 2 Ammonia (R00005, EC 3.5.1.54). Catalysed by allophanate hydrolase: atzF (Ser39006_007510).
- ATP + Guanidine + HCO3- <=> ADP + Orthophosphate + Carboxyguanidine (R13626, EC 6.3.4.26). Catalysed by urea/guanidine carboxylase: uca.
- Carboxyguanidine + H2O <=> Urea-1-carboxylate + Ammonia (R13628, EC 3.5.1.140). Catalysed by carboxyguanidine deiminase: Ser39006_001440; carboxyguanidine deiminase: Ser39006_001445.
